folate transformations II

Organism: Dioscorea rotundata
Source: DrotundataCyc enzyme list, placed on PMN pathways by enzyme name (computationally predicted pathway/genome database)

Steps:
1. L-serine + a tetrahydrofolate <=> glycine + a 5,10-methylenetetrahydrofolate + H2O (EC 2.1.2.1; GLYOHMETRANS-RXN)
   enzyme: 5,10-methylenetetrahydrofolate:glycine hydroxymethyltransferase, encoded by DRNTG_33011, DRNTG_23451, DRNTG_34808, DRNTG_14347
   follows step 3, 6
2. a 5,10-methylenetetrahydrofolate + dUMP => dTMP + a 7,8-dihydrofolate (EC 2.1.1.45; THYMIDYLATESYN-RXN)
   enzyme: thymidylate synthase, encoded by DRNTG_10628, DRNTG_12222
   follows step 4
3. a 7,8-dihydrofolate + NADPH + H+ => a tetrahydrofolate + NADP+ (EC 1.5.1.3; DIHYDROFOLATEREDUCT-RXN)
   enzyme: dihydrofolate reductase, encoded by DRNTG_10628, DRNTG_12222, DRNTG_20495, DRNTG_20912, DRNTG_20915
4. glycine + a tetrahydrofolate + NAD+ => a 5,10-methylenetetrahydrofolate + ammonium + CO2 + NADH (EC 1.4.1.27; GCVMULTI-RXN)
   enzyme: gcv system, encoded by DRNTG_14017, DRNTG_07886
   follows step 6
5. a 5,10-methylenetetrahydrofolate + H+ + NADH => a 5-methyltetrahydrofolate + NAD+ (EC 1.5.1.20; 1.5.1.20-RXN)
   enzyme: 5,10-methylenetetrahydrofolate reductase, encoded by DRNTG_08768, DRNTG_34985
   follows step 1
6. L-homocysteine + a 5-methyltetrahydrofolate => L-methionine + a tetrahydrofolate (EC 2.1.1.13; HOMOCYSMETB12-RXN)
   no enzyme is linked to this step in the database
7. a tetrahydrofolate + ATP + formate <=> an N10-formyltetrahydrofolate + ADP + phosphate (EC 6.3.4.3; FORMATETHFLIG-RXN)
   enzyme: formate:tetrahydropteroylpolyglutamate ligase, encoded by DRNTG_21361
8. a 5,10-methylenetetrahydrofolate + NADP+ <=> a 5,10-methenyltetrahydrofolate + NADPH (EC 1.5.1.5; METHYLENETHFDEHYDROG-NADP-RXN)
   enzyme: methylenetetrahydrofolate dehydrogenase, encoded by DRNTG_12296, DRNTG_20510, DRNTG_07998
   follows step 1, 4
9. a (6S)-5-formyltetrahydrofolate + ATP => a 5,10-methenyltetrahydrofolate + ADP + phosphate (EC 6.3.3.2; 5-FORMYL-THF-CYCLO-LIGASE-RXN)
   enzyme: 5-formyltetrahydrofolate cyclo-ligase, encoded by DRNTG_26468, DRNTG_21426
   follows step 10
10. a 5,10-methenyltetrahydrofolate + H2O => a (6S)-5-formyltetrahydrofolate + H+ (RXN-6321)
   no enzyme is linked to this step in the database
   follows step 8
11. a 5,10-methenyltetrahydrofolate + H2O <=> an N10-formyltetrahydrofolate + H+ (EC 3.5.4.9; METHENYLTHFCYCLOHYDRO-RXN)
   enzyme: methenyltetrahydrofolate cyclohydrolase, encoded by DRNTG_12296, DRNTG_20510, DRNTG_07998
   follows step 9, 8

Genes (19): DRNTG_33011, DRNTG_23451, DRNTG_34808, DRNTG_14347, DRNTG_10628, DRNTG_12222, DRNTG_20495, DRNTG_20912, DRNTG_20915, DRNTG_14017, DRNTG_07886, DRNTG_08768, DRNTG_34985, DRNTG_21361, DRNTG_12296, DRNTG_20510, DRNTG_07998, DRNTG_26468, DRNTG_21426

Identifier: PWY-3841
Pathway class: Folate Transformations
Evidence in the reference record: computational

Summary (from the reference record of this pathway):
General information: The formation of the formyl and methyl derivatives of tetrahydrofolate (vitamin B9) (tetrahydrofolate biosynthesis II) directly involved in or representing sidesteps of the biosynthesis of this vital cofactors [PMID 9190084] [PMID 10785666] is displayed in this pathway. Folates are involved in a wide range of key metabolic functions in plants [PMID 11960743] [PMID 12644692] mediating fluxes through C1-pathways with a high demand for methylated compounds such as secondary metabolites [PMID 11337394]. Plants prefer the polyglutamylated forms of folates (compare folate polyglutamylation, folate polyglutamylation II) since the turnover rate of those compounds is markedly increased [PMID 9190084] and meets the high demands for folates as observed in plants [PMID 11960743]. In addition the conjugated forms of folate facilitate the retention of the vitamin within the cell and its subcellular compartments [PMID 1916088]. The plant enzymes involved in this pathway, although essentially catalyzing the same steps, have been found to differ in many regards from their bacterial counterparts [PMID 9190084] [PMID 14745019] [PMID 15500462]. Special information: Folates are tripartite molecules and are made up of pterin, p-aminobenzoate (pPABA) and glutamate moieties. The one-carbon units are either attached to the N-5 of the pterin moietie, to the N-10 of the pPAPA moiety or are brigded in between those two (e.g. 5,10-methenyl or methylene-THF). The different forms of folates are jointly connected and easily convertible into each other through a tight network of reactions (folate transformations I). Most of the enzymes have been identified in plants but some of them such as the formyltetrahydrofolate deformylase, presumably involved in the mutual conversion of tetrahydrofolate and its 10-formyl derivative remain to be demonstrated. Among the many folates (6S)-5-formyl-tetrahydrofolate mono-L-glutamate is the most enigmatic compound involved in the folate biosynthesis. (6S)-5-formyl-tetrahydrofolate mono-L-glutamate is the only folate derivative that does not serve as a cofactor in the C1-metabolism, but it is the most frequent and stable form of folates found in plants [PMID 8480361]. Moreover, (6S)-5-formyl-tetrahydrofolate mono-L-glutamate is known to inhibit most of the folate dependent enzymes at physiological concentrations. The biological role of this compound is still poorly understood but it has been discussed as factor involved in the regulation of essential biosynthetic steps such as the formation of serine during photorespiration [PMID 15888445] [PMID 12207015]. The complete set of folate enzymes is only present in mitochondria. However, the recent discovery that folylpolyglutamate synthases are present in cytosol, mitochondria and plastids with each of them encoded by a different gene in Arabidopsis thaliana [PMID 11752472] points to the fact that at least parts of the pathway can be carried out independently in those compartments. Interestingly, the enzyme hydrolyzing the polyglutamylated folates (γ-glutamyl hydrolase) has been found to be an extracellular enzyme in plants [PMID 8912628]. Consequently, the transport and exact conversion of folates and their derivatives within the different cell compartments and their regulation pattern remains to be clarified before successfully attempting the endeavor to genetically engineer this pathway.
